Organism: Mimulus guttatus
Source: MguttatusCyc enzyme list, placed on PMN pathways by enzyme name (computationally predicted pathway/genome database)

Steps:
1. (2S)-naringenin + 2-oxoglutarate + dioxygen => apigenin + succinate + CO2 + H2O + H+ (EC 1.14.11.22)
   no enzyme is linked to this step in the database
2. (2S)-naringenin + dioxygen + NADPH => apigenin + NADP+ + 2 H2O (EC 1.14.13)
   enzyme: apigenin synthase, encoded by Migut.D02138, Migut.D02145
3. apigenin + a reduced [NADPH-hemoprotein reductase] + dioxygen => luteolin + an oxidized [NADPH-hemoprotein reductase] + H2O (EC 1.14.14.82)
   no enzyme is linked to this step in the database
   follows step 1
4. (2S)-naringenin + dioxygen + NADPH => (2S)-eriodictyol + NADP+ + H2O (EC 1.14.14.82)
   enzyme: flavonoid 3'-monooxygenase, encoded by Migut.C01354, Migut.C01355, Migut.K00730, Migut.B01907, Migut.O00721, Migut.C01351, Migut.I01085, Migut.D01697
5. (2S)-eriodictyol + 2-oxoglutarate + dioxygen => luteolin + succinate + CO2 + H2O (EC 1.14.11.22)
   no enzyme is linked to this step in the database
6. H+ + (2S)-eriodictyol + NADPH + dioxygen => luteolin + NADP+ + 2 H2O (EC 1.14.13)
   no enzyme is linked to this step in the database
   follows step 4

Genes (10): Migut.D02138, Migut.D02145, Migut.C01354, Migut.C01355, Migut.K00730, Migut.B01907, Migut.O00721, Migut.C01351, Migut.I01085, Migut.D01697

Pathway name: luteolin biosynthesis

Identifier: PWY-5060
Pathway class: Flavone Biosynthesis
Linked pathways: (2S)-naringenin -> flavonoid biosynthesis
Evidence in the reference record: experimental
References: PMID 10652133, 3738520, 11130659, 11516175, 16137727, 2221917, 12782296, 11773526

Summary (from the reference record of this pathway):
General background: Flavones such as apigenin and luteolin represent one of the most abundant and important subclasses of the 9000 flavonoids described so far [PMID 10652133]. Flavones belong to the most widespread compounds in plants and have been found in all major land-plant lineages. The biosynthesis of flavones has been studied intensively because of their contribution to unique physiological and developmental processes in plants. Luteolin has a defined role as a signalling molecule involved in the induction and expression of nodulation genes [PMID 3738520]. Flavones in general have been demonstrated to be significantly involved in the evolvement of the preferred attractant for bee pollinators, i.e. blue flower colours which are restricted to the higher developed angiosperm plant families [PMID 11130659]. In addition, flavones possess antioxidative activity [PMID 11516175] frequently employed in the prevention of cancer and coronary heart disease [PMID 16137727]. About the pathway: The oxidation of flavanones to flavones is catalyzed by flavone synthases introducing a double bound between the C atoms 2 and 3 of the C-ring. Interestingly, the biosynthesis of flavone is carried out by two completely different flavone synthases, i.e. flavone synthase I (EC 1.14.11.22) and flavone synthase II. While flavone synthase II (FNS II), a membrane bound cytochrome P450 dependent monooxygenase is found in many plant families the soluble dioxygenase flavone synthase I (FNS I) has only been isolated from members of the Apiacea family to date [PMID 2221917]. FNS I belongs to the family of 2-oxoglutarate-dependent dioxygenases which are involved in many different metabolic processes of plants, bacteria, fungi and animals [PMID 11516175]. Among the five 2-oxoglutarate-dependent enzymes involved in flavonoid biosynthesis (compare flavonol biosynthesis) FNS I is considered highly pathway specific because of its distinct substrate specificity [PMID 12782296]. The flavone synthases I and II catalyze the 2,3-desaturation of the flavanone in one step, i.e. the formation of apigenin from naringnin and luteollin from eriodictyol, respectively (this pathway). Although it had been suggested that FSN I may catalyze a sequential C3 hydroxylation and dehydration a vicinal desaturation without the release of a free intermediate was experimentally verified [PMID 12782296]. The formation of the dihydroxylated B-ring compound luteolin requires an additional hydroxylation step carried out by the cytochrome P450 dependent monooxygenase flavonoid 3'(β)-hydroxylase [PMID 11773526]. The two possible routes leading to luteolin (via eridictyol or apigenin) are displayed in this pathway.
